# DNA damage response > interstrand crosslink (ICL) repair

Organism: Manihot esculenta
Source: MapMan bin assignment (MapMan store resource 540)

DNA damage response > interstrand crosslink (ICL) repair > repair factor (SNM) (1):
LOC110625971

DNA damage response > interstrand crosslink (ICL) repair > dsDNA helicase (FANCJ) (1):
- manes.18g003800

Identifier: 14.8
Parent bin: DNA damage response
Child terms with annotated genes: DNA damage response > interstrand crosslink (ICL) repair > repair factor (SNM) (1); DNA damage response > interstrand crosslink (ICL) repair > dsDNA helicase (FANCJ) (1)
